MapMan bin: Multi-process regulation > Programmed Cell Death (PCD) system > CPR5-CKI signalling pathway > cyclin-dependent kinase inhibitor (SIM)
Species: Trifolium pratense
Database: MapMan bin assignment (PLAZA 5.0)
Identifier: 27.2.9.2
Parent bin: Multi-process regulation > Programmed Cell Death (PCD) system > CPR5-CKI signalling pathway

Genes assigned to this bin (2):
- TPR.G37843
- TPR.G31694
